# ABC transporters - Limnospira indica
KEGG pathway lix02010
Organism: Limnospira indica (Prokaryotes > Bacteria > Cyanobacteriota > Limnospira)
Derived from the reference map by orthology, which does not show that the pathway is active here.
Only part of this genome's gene assignments is listed here.
Class: Environmental Information Processing > Membrane transport

[Interactions and regulation (reference wiring, genes placed by orthology)]
Sulfate/Thiosulfate is linked to cysT (relation type not given).
Orthophosphate is linked to the complex of pstA + pstC (relation type not given).
Nitrate/Nitrite/Cyanate is linked to ntrB (relation type not given).
Fe3+ is linked to H2674_13075 [afuB] (relation type not given).
L-Amino acid is linked to H2674_12235 [aapP] (relation type not given).
Lipopolysaccharide is linked to lptB (relation type not given).
Urea is linked to the complex of urtE + urtD + urtC + urtA (relation type not given).
Cobalt ion is linked to cbiQ (relation type not given).
Nickel is linked to cbiQ (relation type not given).

[Genes]
cbiQ (H2674_04160): cobalt/nickel transport system permease protein [K02008]
cbiQ (H2674_12505): cobalt/nickel transport system permease protein [K02008]
H2674_13075: iron ABC transporter permease [K02011]
pstC (H2674_27050): phosphate transport system permease protein [K02037]
pstA (H2674_27045): phosphate transport system permease protein [K02038]
cysT (H2674_12785): sulfate/thiosulfate transport system permease protein [K02046]
H2674_01995: ABC transporter ATP-binding protein/permease [K02471]
lptB (H2674_09385): lipopolysaccharide export system ATP-binding protein [K06861; EC 7.5.2.5]
H2674_12235: amino acid ABC transporter ATP-binding protein [K09972; EC 7.4.2.1]
urtA (H2674_02270): urea transport system substrate-binding protein [K11959]
urtC (H2674_02260): urea transport system permease protein [K11961]
urtD (H2674_02255): urea transport system ATP-binding protein [K11962]
urtE (H2674_02250): urea transport system ATP-binding protein [K11963]
ntrB (H2674_08365): nitrate/nitrite transport system permease protein [K15577]
ntrB (H2674_17245): nitrate/nitrite transport system permease protein [K15577]
H2674_21365: ABC transporter ATP-binding protein [K18890]
